# Amino acid metabolism > biosynthesis > glutamate family > histidine > bifunctional phosphoribosyl-ATP diphosphatase and phosphoribosyl-AMP cyclohydrolase

Organism: Punica granatum
Source: MapMan bin assignment (PLAZA 5.0)

Genes assigned to this bin (1):
- PGR142G0491

Identifier: 4.1.1.2.3
Parent bin: Amino acid metabolism > biosynthesis > glutamate family > histidine
